EMBL GEMs Flavobacterium frigoris DSM 15719: Valine, leucine and isoleucine degradation
Organism: Flavobacterium frigoris DSM 15719
4 reactions and 3 genes.
The model file names no subsystems; reactions are grouped by the subsystem or pathway that their identifiers have in BiGG, VMH, KEGG or MetaCyc, so a group may be only a fragment of its pathway.

1. 3-hydroxyacyl-CoA dehydratase (3-hydroxyisobutyryl-CoA) (mitochondria), EC 4.2.1.17
   H2O + 2-Methylprop-2-enoyl-CoA → (S)-3-Hydroxyisobutyryl-CoA  (cytosol)

2. 2 Methylprop 2 enoyl CoA  2 Methylbut 2 enoyl CoA, EC 4.2.1.17
   H2O + Trans-2-Methylbut-2-enoyl-CoA ⇌ (S)-3-Hydroxy-2-methylbutyryl-CoA  (cytosol)
   Genes: WP_074720752.1

3. 3 hydroxyacyl CoA dehydrogenase  2 Methylacetoacetyl CoA, EC 1.1.1.35
   NAD+ + (S)-3-Hydroxy-2-methylbutyryl-CoA ⇌ H+ + NADH + 2-Methyl-3-acetoacetyl-CoA  (cytosol)
   Genes: WP_074723049.1

4. 2-Methylacetyl-CoA thiolase, EC 2.3.1.9
   CoA + 2-Methyl-3-acetoacetyl-CoA → Acetyl-CoA + Propanoyl-CoA  (cytosol)
   Genes: WP_074723050.1